Thymidylate biosynthesis in Thalassotalea crassostreae LPB0090

Genome GCF_001831495.1 (Gammaproteobacteria); 4 of 7 orthologous groups present.

- Dcd, dCTP deaminase (COG0717; EC 3.5.4.13): LT090_RS06490 (WP_068545133.1, 198 aa)
  dCTP + H2O + H(+) = dUTP + NH4(+)
- Dut2, Dimeric dUTPase (COG4508; EC 3.6.1.23): LT090_RS14080 (WP_068545842.1, 209 aa)
  dUTP + H2O = dUMP + diphosphate + H(+)
- ThyA, Thymidylate synthase (COG0207; EC 2.1.1.45): LT090_RS11850 (WP_068545758.1, 283 aa)
  dUMP + (6R)-5,10-methylene-5,6,7,8-tetrahydrofolate = 7,8-dihydrofolate + dTMP
- Tmk, Thymidylate kinase (COG0125; EC 2.7.4.9): LT090_RS07065 (WP_068545232.1, 207 aa)
  dTMP + ATP = dTDP + ADP
Not found in this genome: NrdD (COG1328), Dut (COG0756), ThyX (COG1351)
